Pathway: Sulfur relay system - Pseudomonas cremoricolorata
KEGG pathway psw04122
Organism: Pseudomonas cremoricolorata (Prokaryotes > Bacteria > other Gammaproteobacteria > Pseudomonas)
The steps and any description are KEGG's general ones. This genome's genes are matched to them by orthology.
Only part of this genome's gene assignments is listed here.
Class: Genetic Information Processing > Folding, sorting and degradation

Interactions and regulation (reference wiring, genes placed by orthology):
* LK03_01940 [iscS]/LK03_16255 [iscS] activates LK03_03270 [TST]/LK03_04500 [TST].
* LK03_01940 [iscS]/LK03_16255 [iscS] activates LK03_20315 [tusA].
* LK03_01940 [iscS]/LK03_16255 [iscS] activates LK03_09330 [moeB].
* LK03_01940 [iscS]/LK03_16255 [iscS] activates LK03_03840 [thiI].

Genes:
* mnmA (LK03_19640): tRNA 2-thiouridylase [K00566; EC 2.8.1.13]
* LK03_03270: thiosulfate sulfurtransferase [K01011; EC 2.8.1.1, 2.8.1.2]
* LK03_04500: 3-mercaptopyruvate sulfurtransferase [K01011; EC 2.8.1.1, 2.8.1.2]
* LK03_03840: tRNA s(4)U8 sulfurtransferase [K03151; EC 2.8.1.4]
* LK03_04435: thiamine biosynthesis protein ThiS [K03154]
* LK03_09905: molybdenum cofactor biosynthesis protein MoaE [K03635; EC 2.8.1.12]
* moaC (LK03_09895): molybdenum cofactor biosynthesis protein MoaC [K03637; EC 4.6.1.17]
* LK03_20285: molybdopterin biosynthesis protein B [K03638; EC 2.7.7.75]
* LK03_12030: molybdenum cofactor biosynthesis protein A [K03639; EC 4.1.99.22]
* LK03_20315: sulfurtransferase [K04085; EC 2.8.1.-]
* LK03_01940: cysteine desulfurase [K04487; EC 2.8.1.7]
* LK03_16255: class V aminotransferase [K04487; EC 2.8.1.7]
* LK03_09330: molybdopterin-synthase adenylyltransferase [K21029; EC 2.7.7.80]
